Pyruvate fermentation in Microvirga aerophila

Class: Fermentation. Proteins placed by automatic annotation (unreviewed entries).

Sub-pathway: formate from pyruvate
Step 1 of 1: formate C-acetyltransferase (EC 2.3.1.54). Genes: MAE02_14820 (A0A512BPA1)
  formate + acetyl-CoA = pyruvate + CoA [RHEA:11844]
